Organism: Oreotrochilus melanogaster. Proteins placed by automatic annotation (unreviewed entries).

Member: small monomeric GTPase (EC 3.6.5.2). Genes: Rab40c (OREMEL_R02542, A0A7L3NTX1)
  GTP + H2O = GDP + phosphate + H(+) [RHEA:19669]
Other members. Genes: Traf6 (OREMEL_R06118, A0A7L3MUG5), Asb15 (OREMEL_R08046, A0A7L3MUJ1), Cish (OREMEL_R07411, A0A7L3MV87), Uhrf1 (OREMEL_R03107, A0A7L3MVI1), Cblb (OREMEL_R11578, A0A7L3MVU9), Asb2 (OREMEL_R03543, A0A7L3MVV5), Rnf152 (OREMEL_R01015, A0A7L3MW08), Asb4 (OREMEL_R02407, A0A7L3MX17), Rnf182 (OREMEL_R07519, A0A7L3MY07), March11 (OREMEL_R06808, A0A7L3MYG9), Siah1 (OREMEL_R12654, A0A7L3MYJ0), Fbxo25 (OREMEL_R04813, A0A7L3MZ42), Klhl3 (OREMEL_R07345, A0A7L3MZA6), Rnf138 (OREMEL_R12705, A0A7L3MZJ8), Rnf114 (OREMEL_R07138, A0A7L3MZR6), Hecw1 (OREMEL_R12101, A0A7L3MZR8), Asb14 (OREMEL_R04093, A0A7L3N049), Smurf1 (OREMEL_R11242, A0A7L3N0J9), Socs5 (OREMEL_R02265, A0A7L3N0R0), Wsb1 (OREMEL_R05570, A0A7L3N177), Hectd1 (OREMEL_R09627, A0A7L3N1Q9), Dtx3l_0 (OREMEL_R05627, A0A7L3N1Z0), Socs6 (OREMEL_R12982, A0A7L3N228), Tiparp (OREMEL_R06164, A0A7L3N2A4), Siah2 (OREMEL_R06602, A0A7L3N349), Asb3 (OREMEL_R03129, A0A7L3N3M7), Socs1_0 (OREMEL_R03326, A0A7L3N3Q0), Asb9 (OREMEL_R01984, A0A7L3N3Q7), Ubr2 (OREMEL_R00814, A0A7L3N3T6), Crbn (OREMEL_R04640, A0A7L3N426), Socs3 (OREMEL_R12019, A0A7L3N491), Klhl25 (OREMEL_R00577, A0A7L3N4D0), Asb5 (OREMEL_R12322, A0A7L3N4L6), Rnf185 (OREMEL_R02777, A0A7L3N4S8), Spop (OREMEL_R02164, A0A7L3N500), Ube4b (OREMEL_R03988, A0A7L3N5H0), Fbxo31 (OREMEL_R02048, A0A7L3N5H4), Mib1 (OREMEL_R06081, A0A7L3N5L1), Rad18 (OREMEL_R10517, A0A7L3N5Q0), Sh3rf1 (OREMEL_R07400, A0A7L3N677), Dtx4 (OREMEL_R10035, A0A7L3N6R8), Mib2 (OREMEL_R09296, A0A7L3N6Z8), Asb7 (OREMEL_R11894, A0A7L3N7Q5), Cul3 (OREMEL_R07834, A0A7L3N8D7), Spsb4 (OREMEL_R00475, A0A7L3N8V8), Uhrf2 (OREMEL_R07667, A0A7L3N905), Znrf3 (OREMEL_R07481, A0A7L3N9L8), Nedd4l (OREMEL_R06937, A0A7L3N9T9), Klhl22 (OREMEL_R07009, A0A7L3N9X6), Cbll1 (OREMEL_R09701, A0A7L3NA52), Ube4a (OREMEL_R03488, A0A7L3NAA7), Spsb3 (OREMEL_R05648, A0A7L3NAL0), Klhl36 (OREMEL_R09940, A0A7L3NBZ7), Fbxo43 (OREMEL_R04867, A0A7L3NCP2), Anapc16 (OREMEL_R11873, A0A7L3NDN1), Ubac1 (OREMEL_R05763, A0A7L3NE54), Dcaf13 (OREMEL_R12391, A0A7L3NE82), Asb10 (OREMEL_R07934, A0A7L3NF19), Klhl17 (OREMEL_R03600, A0A7L3NGB5), Fbxo5 (OREMEL_R07401, A0A7L3NGE5), Cul5 (OREMEL_R10976, A0A7L3NGH2), Mylip (OREMEL_R03597, A0A7L3NHJ2), Spsb1 (OREMEL_R11985, A0A7L3NJ04), Rnf20 (OREMEL_R03205, A0A7L3NJ68), Socs7 (OREMEL_R11652, A0A7L3NJA1), Asb1 (OREMEL_R02604, A0A7L3NJR8), Cbl (OREMEL_R08482, A0A7L3NJX4), Sh3rf3 (OREMEL_R11597, A0A7L3NK15), Wsb2 (OREMEL_R06132, A0A7L3NK73), Nedd4 (OREMEL_R05426, A0A7L3NKD9), Dtx3l_1 (OREMEL_R06692, A0A7L3NLT4), Fbxo32 (OREMEL_R10876, A0A7L3NMZ4), Cul1 (OREMEL_R10496, A0A7L3NN43), Uba6 (OREMEL_R06628, A0A7L3NND8), Asb6 (OREMEL_R11574, A0A7L3NPJ6), Ltn1_1 (OREMEL_R00347, A0A7L3NPX4), Dtx2 (OREMEL_R07256, A0A7L3NQ22), Socs4 (OREMEL_R07432, A0A7L3NQ32), Rnf146 (OREMEL_R10759, A0A7L3NQ95), Anapc2 (OREMEL_R10710, A0A7L3NQC5), Rnf2 (OREMEL_R07270, A0A7L3NQT2), Mkrn1_1 (OREMEL_R11217, A0A7L3NQV4), Prpf19 (OREMEL_R05036, A0A7L3NRZ0), Cul4a (OREMEL_R01366, A0A7L3NTH9), Dtx1 (OREMEL_R03809, A0A7L3NTY3), Kctd21 (OREMEL_R02120, A0A7L3NU46), Siah3 (OREMEL_R13565, A0A7L3NUZ9), Ltn1_0 (OREMEL_R00346, A0A7L3NVE9), Rbck1 (OREMEL_R02431, A0A7L3NYJ2)

Pathway: protein ubiquitination (protein modification) in Oreotrochilus melanogaster.
